# Mbp
Organism: Rattus norvegicus (translated from human by orthology)
Identifier: P02688
Protein name: Myelin basic protein

Regulation collected from pathway and interaction resources:
1. Phosphorylation at Ser8 by Prkca [SIGNOR; PMID 2413024]; Prkaca [SIGNOR; PMID 2413024]
2. Phosphorylation at Ser13 by Prkca [SIGNOR; PMID 2413024]; Prkaca [SIGNOR; PMID 2413024]
3. Phosphorylation at Ser20 by Prkaca [HPRD; PMID 2413024]; Prkca [HPRD; PMID 2413024]
4. Phosphorylation at Thr36 by Prkaca [SIGNOR; PMID 2413024]; Prkaca [HPRD, KEA, PhosphoSite, SIGNOR; PMID 2413024]
5. Phosphorylation at Ser57 by Prkca [SIGNOR; PMID 2413024]; Prkaca [SIGNOR; PMID 2413024]
6. Phosphorylation at Thr119 by Mapk1 [SIGNOR; PMID 12760422]
7. Phosphorylation at Thr122 by Mapk1 [HPRD, KEA, PhosphoSite, SIGNOR, phosphoELM; PMID 12760422, 1939237, 16401070]; Mapk3 [HPRD, KEA, PhosphoSite, SIGNOR, phosphoELM; PMID 1939237, 16401070]; Mapk1 [SIGNOR; PMID 16401070, 1939237]
8. Phosphorylation at Ser139 by Prkca [SIGNOR; PMID 2413024]
9. Phosphorylation at Ser156 by Prkca [SIGNOR; PMID 2413024]; Prkaca [SIGNOR; PMID 2413024]
10. Phosphorylation at Ser176 by Prkca [SIGNOR; PMID 2413024]
11. Phosphorylation at Ser186 by Prkca [SIGNOR; PMID 2413024]; Prkaca [SIGNOR; PMID 2413024]